L-serine biosynthesis in Texcoconibacillus texcoconensis

Class: Amino-acid biosynthesis. Proteins placed by automatic annotation (unreviewed entries).

Sub-pathway: L-serine from 3-phospho-D-glycerate
Step 1 of 3: phosphoglycerate dehydrogenase (EC 1.1.1.95); 2-oxoglutarate reductase (EC 1.1.1.399). Genes: HNQ41_001101 (A0A840QNK7)
  (2R)-3-phosphoglycerate + NAD(+) = 3-phosphooxypyruvate + NADH + H(+) [RHEA:12641]
  (R)-2-hydroxyglutarate + NAD(+) = 2-oxoglutarate + NADH + H(+) [RHEA:49612]
Step 2 of 3: phosphoserine transaminase (EC 2.6.1.52). Genes: serC (HNQ41_001404, A0A840QPD5)
  O-phospho-L-serine + 2-oxoglutarate = 3-phosphooxypyruvate + L-glutamate [RHEA:14329]
  4-(phosphooxy)-L-threonine + 2-oxoglutarate = (R)-3-hydroxy-2-oxo-4-phosphooxybutanoate + L-glutamate [RHEA:16573]
